Photosystem I in Bryobacterales bacterium F-183

Genome GCA_016865505.2 (Acidobacteriota); 2 of 17 orthologous groups present.

- Ycf3, Photosystem I assembly protein Ycf3, contains TPR repeats (COG5713): F183_A02440 (BDC47928.1, 843 aa), F183_A11750 (BDC48859.1, 781 aa)
- Ycf37, Photosystem I assembly protein Ycf37, contains TPR repeats (COG5714): F183_A48540 (BDC52539.1, 521 aa), F183_A52910 (BDC52976.1, 959 aa)
Not found in this genome: PsaA (COG5701), PsaB (COG5702), PsaC (COG5703), PsaD (COG5704), PsaE (COG5705), PsaF (COG5706), PsaI (COG5707), PsaJ (COG5708), PsaK (COG5709), PsaL (COG5710), PsaM (COG5711), Ycf4 (COG5712), Ycf33 (COG5715), LHCA5 (COG5743), PsaX (COG5745)
